Cysteine Metabolism in Enterococcus columbae DSM 7374 ATCC 51263
Subsystem of EMBL GEMs Enterococcus columbae DSM 7374 ATCC 51263, a genome-scale metabolic model of Enterococcus columbae DSM 7374 ATCC 51263. It holds 10 reactions and 11 genes.
The model file names no subsystems; reactions are grouped by the subsystem or pathway that their identifiers have in BiGG, VMH, KEGG or MetaCyc, so a group may be only a fragment of its pathway.

1. Alanyl aminopeptidase (cys-gly), EC 3.4.13.18
   Cys-Gly + H2O => L-Cysteine + Glycine  (cytosol)
   Genes: WP_016183804.1

2. Cysteine synthase  Thiosulfate, EC 2.5.1.47, 2.5.1.49, 4.2.99.8
   O-Acetyl-L-serine + Reduced thioredoxin + Thiosulfate <=> Acetate + L-Cysteine + H+ + Sulfite + Oxidized thioredoxin  (cytosol)
   Genes: WP_016182646.1

3. Sulfate adenyltransferase, EC 2.7.7.4
   ATP + GTP + H2O + Sulfate => Adenosine 5'-phosphosulfate + GDP + Phosphate + Diphosphate  (cytosol)
   Genes: WP_016184211.1

4. Adenylyl-sulfate kinase, EC 2.7.1.25
   Adenosine 5'-phosphosulfate + ATP => ADP + H+ + 3'-Phosphoadenylyl sulfate  (cytosol)
   Genes: WP_016183500.1

5. Phosphoadenylyl-sulfate reductase (thioredoxin), EC 1.8.4.8
   3'-Phosphoadenylyl sulfate + Reduced thioredoxin => 2 H+ + Adenosine 3',5'-bisphosphate + Sulfite + Oxidized thioredoxin  (cytosol)
   Genes: WP_016182295.1

6. 3',5'-bisphosphate nucleotidase, EC 3.1.3.7
   H2O + Adenosine 3',5'-bisphosphate => AMP + Phosphate  (cytosol)

7. Serine O-acetyltransferase, EC 2.3.1.30
   Acetyl-CoA + L-Serine <=> O-Acetyl-L-serine + CoA  (cytosol)
   Genes: WP_016182326.1 or WP_016183462.1 or WP_016184096.1

8. Cysteine synthase, EC 2.5.1.65
   O-Acetyl-L-serine + Hydrogen sulfide => Acetate + L-Cysteine + H+  (cytosol)
   Genes: WP_016182646.1 or WP_016183914.1

9. Cysteine synthase, EC 2.5.1.47, 2.5.1.65
   O-Acetyl-L-serine + Hydrogen sulfide => Acetate + L-Cysteine  (cytosol)
   Genes: WP_016182646.1

10. O-acetyl-L-serine sulfhydrylase, EC 2.5.1.47
   O-Acetyl-L-serine + Thiosulfate => Acetate + S-Sulfo-L-cysteine  (cytosol)
   Genes: WP_016182646.1 or WP_016183905.1 or WP_016183925.1